Organism: Medicago truncatula
Source: MapMan bin assignment (PLAZA 5.0)

Secondary modifications (1):
Medtr3g064420

Methylthioalkylmalate isomerase heterodimer (3):
Medtr4g011180, Medtr1g073200, Medtr1g045750

Methylthioalkylmalate dehydrogenase (1):
Medtr2g104610

Benzenic and indolic core structure (4):
Medtr5g090910, Medtr3g450790, Medtr3g450930, Medtr5g090920

Gamma-glutamyl peptidase (3):
Medtr5g083210, Medtr4g093250, Medtr2g009720

MapMan bin: Clade-specific metabolism > Brassicaceae > glucosinolate biosynthesis
Identifier: 30.1.1
Parent bin: Clade-specific metabolism > Brassicaceae
Child terms with annotated genes: Clade-specific metabolism > Brassicaceae > glucosinolate biosynthesis > secondary modifications (1); Clade-specific metabolism > Brassicaceae > glucosinolate biosynthesis > methylthioalkylmalate isomerase heterodimer (3); Clade-specific metabolism > Brassicaceae > glucosinolate biosynthesis > methylthioalkylmalate dehydrogenase (IPMDH) (1); Clade-specific metabolism > Brassicaceae > glucosinolate biosynthesis > benzenic and indolic core structure (4); Clade-specific metabolism > Brassicaceae > glucosinolate biosynthesis > gamma-glutamyl peptidase (3)
